CRISPR-Cas system in Hirschia baltica ATCC 49814

Genome GCF_000023785.1 (Alphaproteobacteria); 1 of 46 orthologous groups present.

- Cas9, CRISPR-Cas system type-II protein Cas9 (COG3513): HBAL_RS14665 (WP_015828734.1, 85 aa)
Not found in this genome: Cas3 (COG1203), Csm5 (COG1332), Cmr4 (COG1336), Csm3 (COG1337), Cas2 (COG1343), Cas10 (COG1353), Cmr1 (COG1367), Csm2 (COG1421), Cas4 (COG1468), Csx1 (COG1517), Cas1 (COG1518), Csm4 (COG1567), Cas6 (COG1583), Cmr6 (COG1604), Cas5 (COG1688), Cmr3 (COG1769), Cas7 (COG1857), Cas3 (COG2254), Cmr5 (COG3337), Csa3 (COG3415), Cas7 (COG3649), Csm6 (COG4006), Cas4 (COG4343), Cas6a (COG5551), Cas10d (COG5930), Cas12a (COG5931), Cas3f (COG5932), Cas5f (COG5933), Cas6e (COG5934), Cas6f (COG5935), Cas7f (COG5936), Cas8a4 (COG5937), Cas8b1 (COG5938), Cas8b2 (COG5939), Cas8b3 (COG5940), Cas8c (COG5941), Cas8e (COG5942), Cas8f (COG5943), Cas8g1 (COG5944), Csb1gr7 (COG5945), Csb5gr5 (COG5946), Csc1gr5 (COG5947), Csc2gr7 (COG5948), Cse2gr11 (COG5949), Csx10gr5 (COG5950)
